Organism: Homo sapiens
Evidence: text mining, prediction, high-throughput screens or automatic expansion of pathway diagrams; not curated as such by hand

Text-mined or predicted regulation:
GATA3 (Trans-acting T-cell-specific transcription factor GATA-3) induces transcription of [this gene product] [ExTRI, PAZAR, DoRothEA confidence D; PMID 20484821]
Transcription factors without a cited paper, each regulates transcription of [this gene product]: FOXA1, TFAP2C [PAZAR, DoRothEA confidence D]

Target: GCM2
Identifier: O75603
Protein name: Chorion-specific transcription factor GCMb